Chorismate biosynthesis in Noviherbaspirillum humi

Class: Metabolic intermediate biosynthesis. Proteins placed by automatic annotation (unreviewed entries).

Sub-pathway: chorismate from D-erythrose 4-phosphate and phosphoenolpyruvate
Step 1 of 7: 3-deoxy-7-phosphoheptulonate synthase (EC 2.5.1.54). Genes: SAMN06265795_10583 (A0A239GLF3)
  D-erythrose 4-phosphate + phosphoenolpyruvate + H2O = 7-phospho-2-dehydro-3-deoxy-D-arabino-heptonate + phosphate [RHEA:14717]
Step 2 of 7: 3-dehydroquinate synthase (EC 4.2.3.4). Genes: aroB (SAMN06265795_112115, A0A239JIL5)
  7-phospho-2-dehydro-3-deoxy-D-arabino-heptonate = 3-dehydroquinate + phosphate [RHEA:21968]
Step 3 of 7: 3-dehydroquinate dehydratase (EC 4.2.1.10). Genes: aroQ (SAMN06265795_101616, A0A239CRS5), aroQ (SAMN06265795_107155, A0A239HTN1)
  3-dehydroquinate = 3-dehydroshikimate + H2O [RHEA:21096]
Step 4 of 7: shikimate dehydrogenase (NADP(+)) (EC 1.1.1.25). Genes: aroE (SAMN06265795_101623, A0A239CUC8), aroE (SAMN06265795_107156, A0A239HT20)
  shikimate + NADP(+) = 3-dehydroshikimate + NADPH + H(+) [RHEA:17737]
Step 5 of 7: shikimate kinase (EC 2.7.1.71). Genes: aroK (SAMN06265795_112116, A0A239JFL6), aroK (SAMN06265795_114105, A0A239K550)
  shikimate + ATP = 3-phosphoshikimate + ADP + H(+) [RHEA:13121]
Step 6 of 7: 3-phosphoshikimate 1-carboxyvinyltransferase (EC 2.5.1.19). Genes: aroA (SAMN06265795_102445, A0A239DZ08)
  3-phosphoshikimate + phosphoenolpyruvate = 5-O-(1-carboxyvinyl)-3-phosphoshikimate + phosphate [RHEA:21256]
Step 7 of 7: chorismate synthase (EC 4.2.3.5). Genes: aroC (SAMN06265795_11721, A0A239KRD0)
  5-O-(1-carboxyvinyl)-3-phosphoshikimate = chorismate + phosphate [RHEA:21020]
